Organism: Chlorobaculum tepidum TLS. Proteins placed by automatic annotation (unreviewed entries).

Sub-pathway: malonyl-CoA from acetyl-CoA
Step 1 of 1: biotin carboxylase (EC 6.3.4.14). Genes: accC (CT0157, Q8KG13)
  N(6)-biotinyl-L-lysyl-[protein] + hydrogencarbonate + ATP = N(6)-carboxybiotinyl-L-lysyl-[protein] + ADP + phosphate + H(+) [RHEA:13501]
Step 1 of 1: acetyl-CoA carboxytransferase (EC 2.1.3.15). Genes: CT0800 (Q8KE89)
  N(6)-carboxybiotinyl-L-lysyl-[protein] + acetyl-CoA = N(6)-biotinyl-L-lysyl-[protein] + malonyl-CoA [RHEA:54728]

Pathway: malonyl-CoA biosynthesis (lipid metabolism) in Chlorobaculum tepidum TLS.
